Type VIII secretion system in Phytobacter MRY16-398

Genome GCF_003925915.1 (Gammaproteobacteria); 4 of 4 orthologous groups present.

- CsgA, Curli fimbriae curlin subunit, CsgA/CsgB family (COG6058): MRY16398_RS10660 (WP_041851774.1, 151 aa)
- CsgC, Type VIII secretion (curli biogenesis) periplasmic factor CsgC (COG6059): MRY16398_RS10670 (WP_125124333.1, 109 aa)
- CsgE, Type VIII secretion (curli biogenesis) periplasmic component CsgE (COG6060): MRY16398_RS10650 (WP_041851776.1, 129 aa)
- CsgF, Type VIII secretion (curli biogenesis) assembly factor CsgF (COG6061): MRY16398_RS10645 (WP_041851777.1, 137 aa)
